# Glycerophospholipid metabolism - Coccidioides posadasii
KEGG pathway cpw00564
Organism: Coccidioides posadasii (Eukaryotes > Fungi > Ascomycetes > Eurotiomycetes)
Projected from a reference pathway through KEGG orthologs, so not all of it need apply to this organism.
Class: Metabolism > Lipid metabolism

Phosphatidylcholine (PC) biosynthesis, PE => PC (module M00091, complete in this genome):
(1) Phosphatidylethanolamine => Phosphatidyl-N-methylethanolamine. S-Adenosyl-L-methionine + Phosphatidylethanolamine <=> S-Adenosyl-L-homocysteine + Phosphatidyl-N-methylethanolamine (R02056, EC 2.1.1.17). Catalysed by phosphatidylethanolamine/phosphatidyl-N-methylethanolamine N-methyltransferase: CPC735_035000; phosphatidylethanolamine N-methyltransferase: CPC735_058750.
(2) Phosphatidyl-N-methylethanolamine => Phosphatidyl-N-dimethylethanolamine. S-Adenosyl-L-methionine + Phosphatidyl-N-methylethanolamine <=> S-Adenosyl-L-homocysteine + Phosphatidyl-N-dimethylethanolamine (R03424, EC 2.1.1.71). Catalysed by phosphatidylethanolamine/phosphatidyl-N-methylethanolamine N-methyltransferase: CPC735_035000.
(3) Phosphatidyl-N-dimethylethanolamine => Phosphatidylcholine. S-Adenosyl-L-methionine + Phosphatidyl-N-dimethylethanolamine <=> S-Adenosyl-L-homocysteine + Phosphatidylcholine (R01320, EC 2.1.1.71). Catalysed by phosphatidylethanolamine/phosphatidyl-N-methylethanolamine N-methyltransferase: CPC735_035000.

Phosphatidylethanolamine (PE) biosynthesis, ethanolamine => PE (module M00092, complete in this genome):
(1) Ethanolamine => Ethanolamine phosphate. ATP + Ethanolamine <=> ADP + Ethanolamine phosphate (R01468, EC 2.7.1.82). Catalysed by ethanolamine kinase: CPC735_033570.
(2) Ethanolamine phosphate => CDP-ethanolamine. CTP + Ethanolamine phosphate <=> Diphosphate + CDP-ethanolamine (R02038, EC 2.7.7.14). Catalysed by ethanolamine-phosphate cytidylyltransferase: CPC735_001990.
(3) CDP-ethanolamine => Phosphatidylethanolamine. CDP-ethanolamine + 1,2-Diacyl-sn-glycerol <=> CMP + Phosphatidylethanolamine (R02057, EC 2.7.8.1). Catalysed by ethanolaminephosphotransferase: CPC735_074260, CPC735_057490.

Phosphatidylethanolamine (PE) biosynthesis, PA => PS => PE (module M00093, complete in this genome):
(1) Phosphatidate => CDP-diacylglycerol. CTP + Phosphatidate <=> Diphosphate + CDP-diacylglycerol (R01799, EC 2.7.7.41). Catalysed by phosphatidate cytidylyltransferase: CPC735_040760.
(2) CDP-diacylglycerol => Phosphatidylserine. CDP-diacylglycerol + L-Serine <=> CMP + Phosphatidylserine (R01800, EC 2.7.8.8). Catalysed by CDP-diacylglycerol---serine O-phosphatidyltransferase: CPC735_047010.
(3) Phosphatidylserine => Phosphatidylethanolamine. Phosphatidylserine <=> Phosphatidylethanolamine + CO2 (R02055, EC 4.1.1.65). Catalysed by phosphatidylserine decarboxylase: CPC735_060590, CPC735_059640, CPC735_010380.

Phosphatidylcholine (PC) biosynthesis, choline => PC (module M00090, partly present):
(1) Choline => Choline phosphate. ATP + Choline <=> ADP + Choline phosphate (R01021, EC 2.7.1.32). Catalysed by choline kinase: CPC735_010640.
(2) Choline phosphate => CDP-choline. CTP + Choline phosphate <=> Diphosphate + CDP-choline (R01890, EC 2.7.7.15). Catalysed by choline-phosphate cytidylyltransferase: CPC735_034720.
(3) CDP-choline => Phosphatidylcholine. Reaction R01321. No gene is listed for this step.

Further reactions:
* Acetylcholine => Choline. Acetylcholine + H2O <=> Choline + Acetate (R01026, EC 3.1.1.7). Catalysed by acetylcholinesterase: CPC735_050290.
* Phosphatidylcholine => Phosphatidate. Phosphatidylcholine + H2O <=> Phosphatidate + Choline (R01310, EC 3.1.4.4). Catalysed by phospholipase D1/2: CPC735_018470, CPC735_045050.
* Phosphatidate => 1,2-Diacyl-sn-glycerol. Phosphatidate + H2O <=> 1,2-Diacyl-sn-glycerol + Orthophosphate (R02239, EC 3.1.3.4). Catalysed by phosphatidate phosphatase LPIN: CPC735_009330; diacylglycerol diphosphate phosphatase / phosphatidate phosphatase: CPC735_050360, CPC735_061100.
* 1,2-Diacyl-sn-glycerol => Diacylglycerylhomoserine. 1,2-Diacyl-sn-glycerol + S-Adenosyl-L-methionine <=> Diacylglycerylhomoserine + 5'-Methylthioadenosine (R09072). Catalysed by betaine lipid synthase: CPC735_073990.
* Diacylglycerylhomoserine => Diacylglyceryl-N,N,N-trimethylhomoserine. Diacylglycerylhomoserine + 3 S-Adenosyl-L-methionine <=> Diacylglyceryl-N,N,N-trimethylhomoserine + 3 S-Adenosyl-L-homocysteine (R09073). Catalysed by betaine lipid synthase: CPC735_073990.
* 1,2-Diacyl-sn-glycerol => Phosphatidate. CTP + 1,2-Diacyl-sn-glycerol <=> CDP + Phosphatidate (R09944, EC 2.7.1.174). Catalysed by diacylglycerol kinase (CTP): CPC735_007490.
* Phosphatidylcholine => Choline phosphate + 1,2-Diacyl-sn-glycerol. Phosphatidylcholine + H2O <=> 1,2-Diacyl-sn-glycerol + Choline phosphate (R01312, EC 3.1.4.3). Catalysed by phospholipase C: CPC735_057150.
* Phosphatidylcholine => 1-Acyl-sn-glycero-3-phosphocholine. Phosphatidylcholine + H2O <=> 1-Acyl-sn-glycero-3-phosphocholine + Fatty acid (R01315, EC 3.1.1.4). Catalysed by TAG lipase / steryl ester hydrolase / phospholipase A2 / LPA acyltransferase: CPC735_063630; cytosolic phospholipase A2: CPC735_065740.
* 1-Acyl-sn-glycero-3-phosphocholine => Phosphatidylcholine. Acyl-CoA + 1-Acyl-sn-glycero-3-phosphocholine <=> CoA + Phosphatidylcholine (R01318, EC 2.3.1.23). Catalysed by lysophospholipid acyltransferase: CPC735_037010.
* 1-Acyl-sn-glycero-3-phosphocholine => sn-Glycero-3-phosphocholine. 1-Acyl-sn-glycero-3-phosphocholine + H2O <=> sn-Glycero-3-phosphocholine + Fatty acid (R02746, EC 3.1.1.5). Catalysed by lysophospholipid hydrolase: CPC735_063980.
* sn-Glycero-3-phosphocholine => sn-Glycerol 3-phosphate + Choline. sn-Glycero-3-phosphocholine + H2O <=> Choline + sn-Glycerol 3-phosphate (R01030, EC 3.1.4.46). Catalysed by glycerophosphoryl diester phosphodiesterase: CPC735_040740; glycerophosphodiester phosphodiesterase: CPC735_015810, CPC735_042000.
* sn-Glycerol 3-phosphate <=> Glycerone phosphate. sn-Glycerol 3-phosphate + NAD+ <=> Glycerone phosphate + NADH + H+ (R00842, EC 1.1.1.8). Catalysed by glycerol-3-phosphate dehydrogenase (NAD+): CPC735_011590.
* Acylglycerone phosphate => 1-Acyl-sn-glycerol 3-phosphate. 1-Acyl-sn-glycerol 3-phosphate + NADP+ <=> Acylglycerone phosphate + NADPH + H+ (R02756, EC 1.1.1.101). Catalysed by 1-acylglycerone phosphate reductase: CPC735_062040.
* 1-Acyl-sn-glycerol 3-phosphate => Phosphatidate. Phosphatidate + CoA <=> 1-Acyl-sn-glycerol 3-phosphate + Acyl-CoA (R02241, EC 2.3.1.51). Catalysed by lysophosphatidate acyltransferase: CPC735_054760; lysophospholipid acyltransferase: CPC735_037010; TAG lipase / steryl ester hydrolase / phospholipase A2 / LPA acyltransferase: CPC735_063630; 1-acylglycerol-3-phosphate O-acyltransferase: CPC735_066430.
* sn-Glycerol 3-phosphate <=> Glycerone phosphate. sn-Glycerol 3-phosphate + FAD <=> Glycerone phosphate + FADH2 (R00848, EC 1.1.5.3). Catalysed by glycerol-3-phosphate dehydrogenase: CPC735_035290.
* sn-Glycerol 3-phosphate => 1-Acyl-sn-glycerol 3-phosphate. sn-Glycerol 3-phosphate + Acyl-CoA <=> 1-Acyl-sn-glycerol 3-phosphate + CoA (R00851, EC 2.3.1.15). Catalysed by glycerol-3-phosphate O-acyltransferase / dihydroxyacetone phosphate acyltransferase: CPC735_007100, CPC735_049030.
* 2-Acyl-sn-glycero-3-phosphocholine => sn-Glycero-3-phosphocholine. 2-Acyl-sn-glycero-3-phosphocholine + H2O <=> sn-Glycero-3-phosphocholine + Fatty acid (R02747, EC 3.1.1.5). Catalysed by lysophospholipase II: CPC735_024510; lysophospholipid hydrolase: CPC735_063980.
* Phosphatidylethanolamine => Phosphatidate. Phosphatidylethanolamine + H2O <=> Ethanolamine + Phosphatidate (R02051, EC 3.1.4.4). Catalysed by phospholipase D1/2: CPC735_018470, CPC735_045050.
* Phosphatidylethanolamine => Ethanolamine phosphate + 1,2-Diacyl-sn-glycerol. Phosphatidylethanolamine + H2O <=> 1,2-Diacyl-sn-glycerol + Ethanolamine phosphate (R02052, EC 3.1.4.3). Catalysed by phospholipase C: CPC735_057150.
* Phosphatidylethanolamine => 1-Acyl-sn-glycero-3-phosphoethanolamine. Phosphatidylethanolamine + H2O <=> 1-Acyl-sn-glycero-3-phosphoethanolamine + Fatty acid (R02053, EC 3.1.1.4). Catalysed by TAG lipase / steryl ester hydrolase / phospholipase A2 / LPA acyltransferase: CPC735_063630; cytosolic phospholipase A2: CPC735_065740.
* 1-Acyl-sn-glycero-3-phosphoethanolamine => sn-Glycero-3-phosphoethanolamine. 1-Acyl-sn-glycero-3-phosphoethanolamine + H2O <=> Fatty acid + sn-Glycero-3-phosphoethanolamine (R03416, EC 3.1.1.5). Catalysed by lysophospholipid hydrolase: CPC735_063980.
* sn-Glycero-3-phosphoethanolamine => Ethanolamine + sn-Glycerol 3-phosphate. sn-Glycero-3-phosphoethanolamine + H2O <=> Ethanolamine + sn-Glycerol 3-phosphate (R01470, EC 3.1.4.46). Catalysed by glycerophosphoryl diester phosphodiesterase: CPC735_040740; glycerophosphodiester phosphodiesterase: CPC735_015810, CPC735_042000.
* 1-Acyl-sn-glycero-3-phosphoethanolamine => Phosphatidylethanolamine. Phosphatidylethanolamine + CoA <=> 1-Acyl-sn-glycero-3-phosphoethanolamine + Acyl-CoA (R04480, EC 2.3.1.23). Catalysed by lysophospholipid acyltransferase: CPC735_037010.
* 2-Acyl-sn-glycero-3-phosphoethanolamine => sn-Glycero-3-phosphoethanolamine. 2-Acyl-sn-glycero-3-phosphoethanolamine + H2O <=> Fatty acid + sn-Glycero-3-phosphoethanolamine (R03417, EC 3.1.1.5). Catalysed by lysophospholipase II: CPC735_024510; lysophospholipid hydrolase: CPC735_063980.
* CDP-diacylglycerol => Phosphatidylglycerophosphate. CDP-diacylglycerol + sn-Glycerol 3-phosphate <=> CMP + Phosphatidylglycerophosphate (R01801, EC 2.7.8.5). Catalysed by CDP-diacylglycerol---glycerol-3-phosphate 3-phosphatidyltransferase: CPC735_025900.
* Phosphatidylglycerophosphate => Phosphatidylglycerol. Phosphatidylglycerophosphate + H2O <=> Phosphatidylglycerol + Orthophosphate (R02029, EC 3.1.3.27). Catalysed by phosphatidylglycerophosphatase: CPC735_015070.
* Phosphatidylglycerol => 1,2-Diacyl-sn-glycerol + 1,2-Diacyl-sn-glycerol. Phosphatidylglycerol + H2O <=> 1,2-Diacyl-sn-glycerol + sn-Glycerol 3-phosphate (R02027, EC 3.1.4.3, 3.1.4.-). Catalysed by phospholipase C: CPC735_057150; phosphatidylglycerol phospholipase C: CPC735_059660.
* CDP-diacylglycerol + Phosphatidylglycerol => Cardiolipin. Phosphatidylglycerol + CDP-diacylglycerol <=> Cardiolipin + CMP (R02030, EC 2.7.8.41). Catalysed by cardiolipin synthase (CMP-forming): CPC735_036900.
* Cardiolipin => Monolysocardiolipin. Cardiolipin + H2O <=> Monolysocardiolipin + Fatty acid (R09038, EC 3.1.1.-). Catalysed by cardiolipin-specific phospholipase: CPC735_068760.
* Monolysocardiolipin => Cardiolipin. Acyl-CoA + Monolysocardiolipin <=> CoA + Cardiolipin (R09037, EC 2.3.1.-). Catalysed by monolysocardiolipin acyltransferase: CPC735_065390.
* CDP-diacylglycerol => 1-Phosphatidyl-D-myo-inositol. CDP-diacylglycerol + myo-Inositol <=> CMP + 1-Phosphatidyl-D-myo-inositol (R01802, EC 2.7.8.11). Catalysed by CDP-diacylglycerol--inositol 3-phosphatidyltransferase: CPC735_010430.
* 1-Acylglycerophosphoinositol => 1-Phosphatidyl-D-myo-inositol. Acyl-CoA + 1-Acylglycerophosphoinositol <=> CoA + 1-Phosphatidyl-D-myo-inositol (R09034, EC 2.3.1.-). Catalysed by lysophospholipid acyltransferase: CPC735_037010.
* 1-Acyl-sn-glycero-3-phosphoserine => Phosphatidylserine. Acyl-CoA + 1-Acyl-sn-glycero-3-phosphoserine <=> CoA + Phosphatidylserine (R09035, EC 2.3.1.-). Catalysed by lysophospholipid acyltransferase: CPC735_037010.
* 1-Acyl-sn-glycero-3-phosphoglycerol => Phosphatidylglycerol. Acyl-CoA + 1-Acyl-sn-glycero-3-phosphoglycerol <=> CoA + Phosphatidylglycerol (R09036, EC 2.3.1.-). Catalysed by lysophospholipid acyltransferase: CPC735_037010.

Other genes on the map:
* CPC735_022400: Lysophospholipase, putative [K13333; EC 3.1.1.5]

Modules complete in this genome:
* Phosphatidylcholine (PC) biosynthesis, PE => PC (M00091)
* Phosphatidylethanolamine (PE) biosynthesis, ethanolamine => PE (M00092)
* Phosphatidylethanolamine (PE) biosynthesis, PA => PS => PE (M00093)
